Purine metabolism - Otolemur garnettii (small-eared galago)
KEGG pathway oga00230
Organism: Otolemur garnettii (small-eared galago) (Eukaryotes > Animals > Mammals > Primates)
Projected from a reference pathway through KEGG orthologs, so not all of it need apply to this organism.
Class: Metabolism > Nucleotide metabolism

De novo purine biosynthesis, PRPP + glutamine => IMP (module M00048, complete in this genome):
Step 1: 5-Phospho-alpha-D-ribose 1-diphosphate + L-Glutamine => 5-Phosphoribosylamine. 5-Phosphoribosylamine + Diphosphate + L-Glutamate <=> L-Glutamine + 5-Phospho-alpha-D-ribose 1-diphosphate + H2O (R01072, EC 2.4.2.14). Catalysed by amidophosphoribosyltransferase: PPAT (100950764).
Step 2: 5-Phosphoribosylamine => 5'-Phosphoribosylglycinamide. ATP + 5-Phosphoribosylamine + Glycine <=> ADP + Orthophosphate + 5'-Phosphoribosylglycinamide (R04144, EC 6.3.4.13). Catalysed by phosphoribosylamine--glycine ligase / phosphoribosylglycinamide formyltransferase / phosphoribosylformylglycinamidine cyclo-ligase: GART (100957350).
Step 3: 5'-Phosphoribosylglycinamide => 5'-Phosphoribosyl-N-formylglycinamide. 10-Formyltetrahydrofolate + 5'-Phosphoribosylglycinamide <=> Tetrahydrofolate + 5'-Phosphoribosyl-N-formylglycinamide (R04325, EC 2.1.2.2). Catalysed by phosphoribosylamine--glycine ligase / phosphoribosylglycinamide formyltransferase / phosphoribosylformylglycinamidine cyclo-ligase: GART.
Step 4: 5'-Phosphoribosyl-N-formylglycinamide => 2-(Formamido)-N1-(5'-phosphoribosyl)acetamidine. ATP + 5'-Phosphoribosyl-N-formylglycinamide + L-Glutamine + H2O <=> ADP + Orthophosphate + 2-(Formamido)-N1-(5'-phosphoribosyl)acetamidine + L-Glutamate (R04463, EC 6.3.5.3). Catalysed by phosphoribosylformylglycinamidine synthase: PFAS (100955333).
Step 5: 2-(Formamido)-N1-(5'-phosphoribosyl)acetamidine => Aminoimidazole ribotide. ATP + 2-(Formamido)-N1-(5'-phosphoribosyl)acetamidine <=> ADP + Orthophosphate + Aminoimidazole ribotide (R04208, EC 6.3.3.1). Catalysed by phosphoribosylamine--glycine ligase / phosphoribosylglycinamide formyltransferase / phosphoribosylformylglycinamidine cyclo-ligase: GART.
Step 6: Aminoimidazole ribotide => 5-Carboxyamino-1-(5-phospho-D-ribosyl)imidazole. Reaction R07404. No gene is listed for this step.
Step 7: 5-Carboxyamino-1-(5-phospho-D-ribosyl)imidazole <=> 1-(5-Phospho-D-ribosyl)-5-amino-4-imidazolecarboxylate. Reaction R07405. No gene is listed for this step.
Alternative to steps 6-7: Aminoimidazole ribotide <=> 1-(5-Phospho-D-ribosyl)-5-amino-4-imidazolecarboxylate. 1-(5-Phospho-D-ribosyl)-5-amino-4-imidazolecarboxylate <=> Aminoimidazole ribotide + CO2 (R04209, EC 4.1.1.21). Catalysed by phosphoribosylaminoimidazole carboxylase / phosphoribosylaminoimidazole-succinocarboxamide synthase: PAICS (100950463).
Step 8: 1-(5-Phospho-D-ribosyl)-5-amino-4-imidazolecarboxylate <=> 1-(5'-Phosphoribosyl)-5-amino-4-(N-succinocarboxamide)-imidazole. ATP + 1-(5-Phospho-D-ribosyl)-5-amino-4-imidazolecarboxylate + L-Aspartate <=> ADP + Orthophosphate + 1-(5'-Phosphoribosyl)-5-amino-4-(N-succinocarboxamide)-imidazole (R04591, EC 6.3.2.6). Catalysed by phosphoribosylaminoimidazole carboxylase / phosphoribosylaminoimidazole-succinocarboxamide synthase: PAICS.
Step 9: 1-(5'-Phosphoribosyl)-5-amino-4-(N-succinocarboxamide)-imidazole <=> 1-(5'-Phosphoribosyl)-5-amino-4-imidazolecarboxamide. 1-(5'-Phosphoribosyl)-5-amino-4-(N-succinocarboxamide)-imidazole <=> Fumarate + 1-(5'-Phosphoribosyl)-5-amino-4-imidazolecarboxamide (R04559, EC 4.3.2.2). Catalysed by adenylosuccinate lyase: ADSL (100965144).
Step 10: 1-(5'-Phosphoribosyl)-5-amino-4-imidazolecarboxamide => 1-(5'-Phosphoribosyl)-5-formamido-4-imidazolecarboxamide. 10-Formyltetrahydrofolate + 1-(5'-Phosphoribosyl)-5-amino-4-imidazolecarboxamide <=> Tetrahydrofolate + 1-(5'-Phosphoribosyl)-5-formamido-4-imidazolecarboxamide (R04560, EC 2.1.2.3). Catalysed by phosphoribosylaminoimidazolecarboxamide formyltransferase / IMP cyclohydrolase: ATIC (100956564).
Step 11: 1-(5'-Phosphoribosyl)-5-formamido-4-imidazolecarboxamide <=> IMP. IMP + H2O <=> 1-(5'-Phosphoribosyl)-5-formamido-4-imidazolecarboxamide (R01127, EC 3.5.4.10). Catalysed by phosphoribosylaminoimidazolecarboxamide formyltransferase / IMP cyclohydrolase: ATIC.

Adenine ribonucleotide degradation, AMP => Urate (module M00958, complete in this genome):
Step 1: AMP => IMP. AMP + H2O <=> IMP + Ammonia (R00181, EC 3.5.4.6). Catalysed by AMP deaminase: AMPD2 (100944362), AMPD1 (100949900), AMPD3 (100950457).
Step 2: IMP => Inosine. IMP + H2O <=> Inosine + Orthophosphate (R01126, EC 3.1.3.5). Catalysed by 5'-nucleotidase: NT5C1A (100946768), NT5M (100954308), NT5C (100954902), NT5C2 (100957411), NT5C1B (100959009); 5'-nucleotidase: NT5E (100953304).
Step 3: From the substrate of step 1: AMP => Adenosine. AMP + H2O <=> Adenosine + Orthophosphate (R00183, EC 3.1.3.5). Catalysed by 5'-nucleotidase: NT5C1A, NT5M, NT5C, NT5C2, NT5C1B; 5'-nucleotidase: NT5E.
Step 4: Adenosine => Inosine. Adenosine + H2O <=> Inosine + Ammonia (R01560, EC 3.5.4.4). Catalysed by adenosine deaminase: ADA (100964351); purine-nucleoside/S-methyl-5'-thioadenosine phosphorylase / adenosine deaminase: LACC1 (100966252); adenosine deaminase CECR1: ADA2 (100948737).
Step 5: Inosine <=> Hypoxanthine. Inosine + Orthophosphate <=> Hypoxanthine + alpha-D-Ribose 1-phosphate (R01863, EC 2.4.2.1). Catalysed by purine-nucleoside phosphorylase: PNP (100955055); purine-nucleoside/S-methyl-5'-thioadenosine phosphorylase / adenosine deaminase: LACC1.
Step 6: Hypoxanthine => Xanthine. Hypoxanthine + NAD+ + H2O <=> Xanthine + NADH + H+ (R01768, EC 1.17.1.4). Catalysed by xanthine dehydrogenase/oxidase: XDH (100964035). Alternatively: Hypoxanthine + Oxygen + H2O <=> Xanthine + Hydrogen peroxide (R01769, EC 1.17.3.2). Catalysed by xanthine dehydrogenase/oxidase: XDH.
Step 7: Xanthine => Urate. Xanthine + NAD+ + H2O <=> Urate + NADH + H+ (R02103, EC 1.17.1.4). Catalysed by xanthine dehydrogenase/oxidase: XDH. Alternatively: Xanthine + H2O + Oxygen <=> Urate + Hydrogen peroxide (R02107, EC 1.17.3.2). Catalysed by xanthine dehydrogenase/oxidase: XDH.

Adenine ribonucleotide biosynthesis, IMP => ADP,ATP (module M00049, complete in this genome):
Step 1: IMP => N6-(1,2-Dicarboxyethyl)-AMP. GTP + IMP + L-Aspartate <=> GDP + Orthophosphate + N6-(1,2-Dicarboxyethyl)-AMP (R01135, EC 6.3.4.4). Catalysed by adenylosuccinate synthase: ADSS1 (100946484), ADSS2 (100954134).
Step 2: N6-(1,2-Dicarboxyethyl)-AMP => AMP. N6-(1,2-Dicarboxyethyl)-AMP <=> Fumarate + AMP (R01083, EC 4.3.2.2). Catalysed by adenylosuccinate lyase: ADSL.
Step 3: AMP <=> ADP. ATP + AMP <=> 2 ADP (R00127, EC 2.7.4.3). Catalysed by adenylate kinase: AK2 (100943192), AK5 (100945641), AK7 (100945662), AK4 (100954472), AK8 (100955775), AK1 (100955825), 111727845; adenylate kinase: AK6 (100952269); adenylate/nucleoside-diphosphate kinase: AK9 (100956952). Alternatively: Nucleoside triphosphate + AMP <=> NDP + ADP (R00333, EC 2.7.4.10). Catalysed by nucleoside-triphosphate--adenylate kinase: AK3 (100949512).
Step 4: ADP <=> ATP. ATP + NDP <=> ADP + Nucleoside triphosphate (R00331, EC 2.7.4.6). Catalysed by nucleoside-diphosphate kinase: NME6 (100943498), NME3 (100952412), NME7 (100957918), 100958643, 100964800, 100966399, NME4 (100966461); adenylate/nucleoside-diphosphate kinase: AK9.

Guanine ribonucleotide biosynthesis, IMP => GDP,GTP (module M00050, complete in this genome):
Step 1: IMP => Xanthosine 5'-phosphate. IMP + NAD+ + H2O <=> Xanthosine 5'-phosphate + NADH + H+ (R01130, EC 1.1.1.205). Catalysed by IMP dehydrogenase: IMPDH2 (100950046), IMPDH1 (100959746).
Step 2: Xanthosine 5'-phosphate => GMP. ATP + Xanthosine 5'-phosphate + Ammonia <=> AMP + Diphosphate + GMP (R01230, EC 6.3.5.2). Catalysed by GMP synthase (glutamine-hydrolysing): GMPS (100944105). Alternatively: ATP + Xanthosine 5'-phosphate + L-Glutamine + H2O <=> AMP + Diphosphate + GMP + L-Glutamate (R01231, EC 6.3.5.2). Catalysed by GMP synthase (glutamine-hydrolysing): GMPS.
Step 3: GMP <=> GDP. ATP + GMP <=> ADP + GDP (R00332, EC 2.7.4.8). Catalysed by guanylate kinase: GUK1 (100964756).
Step 4: GDP <=> GTP. ATP + GDP <=> ADP + GTP (R00330, EC 2.7.4.6). Catalysed by nucleoside-diphosphate kinase: NME6, NME3, NME7, 100958643, 100964800, 100966399, NME4; adenylate/nucleoside-diphosphate kinase: AK9.

Guanine ribonucleotide degradation, GMP => Urate (module M00959, complete in this genome):
Step 1: GMP => Guanosine. GMP + H2O <=> Guanosine + Orthophosphate (R01227, EC 3.1.3.5). Catalysed by 5'-nucleotidase: NT5C1A, NT5M, NT5C, NT5C2, NT5C1B; 5'-nucleotidase: NT5E.
Step 2: Guanosine <=> Guanine. Guanosine + Orthophosphate <=> Guanine + alpha-D-Ribose 1-phosphate (R02147, EC 2.4.2.1). Catalysed by purine-nucleoside phosphorylase: PNP; purine-nucleoside/S-methyl-5'-thioadenosine phosphorylase / adenosine deaminase: LACC1.
Step 3: Guanine => Xanthine. Guanine + H2O <=> Xanthine + Ammonia (R01676, EC 3.5.4.3). Catalysed by guanine deaminase: GDA (100967142).
Step 4: Xanthine => Urate. Reaction R02103 (XDH), as in step 7 of module M00958. Alternatively: Reaction R02107 (XDH), as in step 7 of module M00958.

Deoxyribonucleotide biosynthesis, ADP/GDP/CDP/UDP => dATP/dGTP/dCTP/dUTP (module M00053, complete in this genome):
Step 1: ADP => dADP. dADP + Thioredoxin disulfide + H2O <=> Thioredoxin + ADP (R02017, EC 1.17.4.1). Catalysed by ribonucleoside-diphosphate reductase subunit M1: RRM1 (100949493); ribonucleoside-diphosphate reductase subunit M2: RRM2 (100949879), RRM2B (100960207).
Step 2: dADP <=> dATP. ATP + dADP <=> ADP + dATP (R01137, EC 2.7.4.6). Catalysed by nucleoside-diphosphate kinase: NME6, NME3, NME7, 100958643, 100964800, 100966399, NME4; adenylate/nucleoside-diphosphate kinase: AK9.
Step 3: New starting compound: GDP => dGDP. dGDP + Thioredoxin disulfide + H2O <=> GDP + Thioredoxin (R02019, EC 1.17.4.1). Catalysed by ribonucleoside-diphosphate reductase subunit M1: RRM1; ribonucleoside-diphosphate reductase subunit M2: RRM2, RRM2B.
Step 4: dGDP <=> dGTP. ATP + dGDP <=> ADP + dGTP (R01857, EC 2.7.4.6). Catalysed by nucleoside-diphosphate kinase: NME6, NME3, NME7, 100958643, 100964800, 100966399, NME4; adenylate/nucleoside-diphosphate kinase: AK9.
Step 5: New starting compound: CDP => dCDP. dCDP + Thioredoxin disulfide + H2O <=> Thioredoxin + CDP (R02024, EC 1.17.4.1). Catalysed by ribonucleoside-diphosphate reductase subunit M1: RRM1; ribonucleoside-diphosphate reductase subunit M2: RRM2, RRM2B.
Step 6: dCDP => dCTP. ATP + dCDP <=> ADP + dCTP (R02326, EC 2.7.4.6). Catalysed by nucleoside-diphosphate kinase: NME6, NME3, NME7, 100958643, 100964800, 100966399, NME4; adenylate/nucleoside-diphosphate kinase: AK9.
Step 7: New starting compound: UDP => dUDP. dUDP + Thioredoxin disulfide + H2O <=> Thioredoxin + UDP (R02018, EC 1.17.4.1). Catalysed by ribonucleoside-diphosphate reductase subunit M1: RRM1; ribonucleoside-diphosphate reductase subunit M2: RRM2, RRM2B.
Step 8: dUDP => dUTP. ATP + dUDP <=> ADP + dUTP (R02331, EC 2.7.4.6). Catalysed by nucleoside-diphosphate kinase: NME6, NME3, NME7, 100958643, 100964800, 100966399, NME4; adenylate/nucleoside-diphosphate kinase: AK9.

Purine degradation, xanthine => urea (module M00546, partly present):
Step 1: Xanthine => Urate. Reaction R02103 (XDH), as in step 7 of module M00958. Alternatively: Reaction R02107 (XDH), as in step 7 of module M00958.
Step 2: Urate => 5-Hydroxyisourate. Urate + Oxygen + H2O <=> 5-Hydroxyisourate + Hydrogen peroxide (R02106, EC 1.7.3.3). Catalysed by urate oxidase: 100956247.
Step 3: 5-Hydroxyisourate => 5-Hydroxy-2-oxo-4-ureido-2,5-dihydro-1H-imidazole-5-carboxylate. 5-Hydroxyisourate + H2O <=> 5-Hydroxy-2-oxo-4-ureido-2,5-dihydro-1H-imidazole-5-carboxylate (R06601, EC 3.5.2.17). Catalysed by 5-hydroxyisourate hydrolase: 100963680.
Step 4: 5-Hydroxy-2-oxo-4-ureido-2,5-dihydro-1H-imidazole-5-carboxylate => (S)-Allantoin. 5-Hydroxy-2-oxo-4-ureido-2,5-dihydro-1H-imidazole-5-carboxylate <=> (S)-Allantoin + CO2 (R06604, EC 4.1.1.97). Catalysed by 2-oxo-4-hydroxy-4-carboxy-5-ureidoimidazoline decarboxylase: URAD (100947589).
Step 5: (S)-Allantoin <=> Allantoate. Reaction R02425. No gene is listed for this step.
Step 6: Allantoate <=> Urea. Allantoate + H2O <=> (S)-Ureidoglycolate + Urea (R02422, EC 3.5.3.4). Catalysed by allantoicase: ALLC (100957162).

Further reactions:
D-Ribose 5-phosphate => 5-Phospho-alpha-D-ribose 1-diphosphate. ATP + D-Ribose 5-phosphate <=> AMP + 5-Phospho-alpha-D-ribose 1-diphosphate (R01049, EC 2.7.6.1). Catalysed by ribose-phosphate pyrophosphokinase: PRPS1 (100942242), PRPS1L1 (100958162), PRPS2 (100965097).
1-(5'-Phosphoribosyl)-5-amino-4-imidazolecarboxamide <=> 5-Amino-4-imidazolecarboxyamide. 1-(5'-Phosphoribosyl)-5-amino-4-imidazolecarboxamide + Diphosphate <=> 5-Amino-4-imidazolecarboxyamide + 5-Phospho-alpha-D-ribose 1-diphosphate (R04378, EC 2.4.2.7). Catalysed by adenine phosphoribosyltransferase: APRT (100959178).
Hypoxanthine => IMP. IMP + Diphosphate <=> Hypoxanthine + 5-Phospho-alpha-D-ribose 1-diphosphate (R01132, EC 2.4.2.8). Catalysed by hypoxanthine phosphoribosyltransferase: HPRT1 (100950751).
Adenine <=> Deoxyadenosine. Deoxyadenosine + Orthophosphate <=> Adenine + 2-Deoxy-D-ribose 1-phosphate (R02557, EC 2.4.2.1). Catalysed by purine-nucleoside phosphorylase: PNP.
Deoxyadenosine => dAMP. ATP + Deoxyadenosine <=> ADP + dAMP (R02089, EC 2.7.1.76). Catalysed by deoxycitidine/deoxyadenosine/deoxyguanosine kinase: DCK (100943091).
dAMP <=> dADP. ATP + dAMP <=> ADP + dADP (R01547, EC 2.7.4.3). Catalysed by adenylate kinase: AK2, AK5, AK7, AK4, AK8, AK1, 111727845; adenylate kinase: AK6; adenylate/nucleoside-diphosphate kinase: AK9.
dAMP <=> Deoxyadenosine. dAMP + H2O <=> Deoxyadenosine + Orthophosphate (R02088, EC 3.1.3.5, 3.1.3.89). Catalysed by 5'-nucleotidase: NT5C1A, NT5M, NT5C, NT5C2, NT5C1B; 5'-deoxynucleotidase: HDDC2 (100951811); 5'-nucleotidase: NT5E.
Deoxyadenosine => Deoxyinosine. Deoxyadenosine + H2O <=> Deoxyinosine + Ammonia (R02556, EC 3.5.4.4). Catalysed by adenosine deaminase: ADA; adenosine deaminase CECR1: ADA2.
Deoxyinosine <=> Hypoxanthine. Deoxyinosine + Orthophosphate <=> Hypoxanthine + 2-Deoxy-D-ribose 1-phosphate (R02748, EC 2.4.2.1). Catalysed by purine-nucleoside phosphorylase: PNP.
Adenine => 8-Hydroxyadenine. Adenine + NAD+ + H2O <=> 8-Hydroxyadenine + NADH + H+ (R12987, EC 1.17.1.4). Catalysed by xanthine dehydrogenase/oxidase: XDH.
8-Hydroxyadenine => 2,8-Dihydroxyadenine. 8-Hydroxyadenine + NAD+ + H2O <=> 2,8-Dihydroxyadenine + NADH + H+ (R12988, EC 1.17.1.4). Catalysed by xanthine dehydrogenase/oxidase: XDH.
8-Hydroxyadenine => 2,8-Dihydroxyadenine. 8-Hydroxyadenine + H2O + Oxygen <=> 2,8-Dihydroxyadenine + Hydrogen peroxide (R12990, EC 1.17.3.2). Catalysed by xanthine dehydrogenase/oxidase: XDH.
Adenine => 8-Hydroxyadenine. Adenine + H2O + Oxygen <=> 8-Hydroxyadenine + Hydrogen peroxide (R12989, EC 1.17.3.2). Catalysed by xanthine dehydrogenase/oxidase: XDH.
AMP <=> Adenine. AMP + Diphosphate <=> Adenine + 5-Phospho-alpha-D-ribose 1-diphosphate (R00190, EC 2.4.2.7). Catalysed by adenine phosphoribosyltransferase: APRT.
Adenosine <=> AMP. ATP + Adenosine <=> ADP + AMP (R00185, EC 2.7.1.20). Catalysed by adenosine kinase: ADK (100965997).
Adenosine <=> Adenine. Adenosine + Orthophosphate <=> Adenine + alpha-D-Ribose 1-phosphate (R01561, EC 2.4.2.1). Catalysed by purine-nucleoside phosphorylase: PNP; purine-nucleoside/S-methyl-5'-thioadenosine phosphorylase / adenosine deaminase: LACC1.
Xanthine => Xanthosine 5'-phosphate. Xanthosine 5'-phosphate + Diphosphate <=> Xanthine + 5-Phospho-alpha-D-ribose 1-diphosphate (R02142, EC 2.4.2.8). Catalysed by hypoxanthine phosphoribosyltransferase: HPRT1.
Xanthosine 5'-phosphate => Xanthosine. Xanthosine 5'-phosphate + H2O <=> Xanthosine + Orthophosphate (R02719, EC 3.1.3.5). Catalysed by 5'-nucleotidase: NT5C1A, NT5M, NT5C, NT5C2, NT5C1B; 5'-nucleotidase: NT5E.
Xanthosine <=> Xanthine. Xanthosine + Orthophosphate <=> Xanthine + alpha-D-Ribose 1-phosphate (R02297, EC 2.4.2.1). Catalysed by purine-nucleoside phosphorylase: PNP.
ADP => AMP. ADP + H2O <=> AMP + Orthophosphate (R00122, EC 3.6.1.5). Catalysed by apyrase: ENTPD1 (100942682), ENTPD8 (100959453), ENTPD3 (100965533).
P1,P4-Bis(5'-adenosyl)tetraphosphate => ATP. P1,P4-Bis(5'-adenosyl)tetraphosphate + H2O <=> ATP + AMP (R00184, EC 3.6.1.17). Catalysed by bis(5'-nucleosidyl)-tetraphosphatase: NUDT2 (100959596).
ATP => ADP. ATP + H2O <=> ADP + Orthophosphate (R00086, EC 3.6.1.15, 3.6.1.5, 3.6.1.-). Catalysed by adenosinetriphosphatase: ENTPD2 (100965417); apyrase: ENTPD1, ENTPD8, ENTPD3; nucleoside-triphosphatase: NTPCR (100951591).
ATP => AMP. ATP + H2O <=> AMP + Diphosphate (R00087, EC 3.6.1.9). Catalysed by ectonucleotide pyrophosphatase/phosphodiesterase family member 1/3: ENPP1 (100955375), ENPP3 (100958111).
ATP => 3',5'-Cyclic AMP. ATP <=> 3',5'-Cyclic AMP + Diphosphate (R00089, EC 4.6.1.1). Catalysed by adenylate cyclase 1: ADCY1 (100955472); adenylate cyclase 2: ADCY2 (100941250); adenylate cyclase 3: ADCY3 (100942592); adenylate cyclase 4: ADCY4 (100949638); adenylate cyclase 5: ADCY5 (100942320); adenylate cyclase 6: ADCY6 (100963748); adenylate cyclase 7: ADCY7 (100956925); adenylate cyclase 8: ADCY8 (100952034); adenylate cyclase 9: ADCY9 (100943767); adenylate cyclase 10: 100952087, ADCY10 (100962344).
3',5'-Cyclic AMP => AMP. 3',5'-Cyclic AMP + H2O <=> AMP (R00191, EC 3.1.4.17, 3.1.4.53). Catalysed by cAMP-specific phosphodiesterase 4: PDE4B (100953521), 100954042, PDE4C (100957460), PDE4A (100961249); cGMP-inhibited 3',5'-cyclic phosphodiesterase B: PDE3B (100961357); dual 3',5'-cyclic-AMP and -GMP phosphodiesterase 11: PDE11A (100951251); calcium/calmodulin-dependent 3',5'-cyclic nucleotide phosphodiesterase: PDE1B (100952295), PDE1A (100953359), PDE1C (100960156); cGMP-dependent 3',5'-cyclic phosphodiesterase: PDE2A (100942013); high affinity cAMP-specific 3',5'-cyclic phosphodiesterase 7: PDE7A (100946021), PDE7B (100962167); high affinity cAMP-specific and IBMX-insensitive 3',5'-cyclic phosphodiesterase 8: PDE8B (100956143), PDE8A (100960650); cAMP and cAMP-inhibited cGMP 3',5'-cyclic phosphodiesterase 10: PDE10A (100963741); cGMP-inhibited 3',5'-cyclic phosphodiesterase A: PDE3A (100965949).
GMP => IMP. IMP + Ammonia + NADP+ <=> GMP + NADPH + H+ (R01134, EC 1.7.1.7). Catalysed by GMP reductase: GMPR2 (100945966), GMPR (100964673).
Guanine => GMP. GMP + Diphosphate <=> Guanine + 5-Phospho-alpha-D-ribose 1-diphosphate (R01229, EC 2.4.2.8). Catalysed by hypoxanthine phosphoribosyltransferase: HPRT1.
GDP => GMP. GDP + H2O <=> GMP + Orthophosphate (R00328, EC 3.6.1.5, 3.6.1.6). Catalysed by apyrase: ENTPD1, ENTPD8, ENTPD3; ectonucleoside triphosphate diphosphohydrolase 5/6: ENTPD5 (100947642), ENTPD6 (100956343); soluble calcium-activated nucleotidase 1: CANT1 (100959410); ectonucleoside triphosphate diphosphohydrolase 4: ENTPD4 (100965530).
dGTP => dGMP. dGTP + H2O <=> dGMP + Diphosphate (R01855, EC 3.6.1.-). Catalysed by XTP/dITP diphosphohydrolase: ITPA (100947030).
dGMP <=> Deoxyguanosine. dGMP + H2O <=> Deoxyguanosine + Orthophosphate (R01968, EC 3.1.3.5, 3.1.3.89). Catalysed by 5'-nucleotidase: NT5C1A, NT5M, NT5C, NT5C2, NT5C1B; 5'-deoxynucleotidase: HDDC2; 5'-nucleotidase: NT5E.
Deoxyguanosine <=> dGMP. ATP + Deoxyguanosine <=> ADP + dGMP (R01967, EC 2.7.1.113). Catalysed by deoxycitidine/deoxyadenosine/deoxyguanosine kinase: DCK; deoxyguanosine kinase: DGUOK (100946008).
dGMP <=> dGDP. ATP + dGMP <=> ADP + dGDP (R02090, EC 2.7.4.8). Catalysed by guanylate kinase: GUK1.
N6-Succino-2-amino-2'-deoxyadenylate => dZMP. N6-Succino-2-amino-2'-deoxyadenylate <=> dZMP + Fumarate (R12851, EC 4.3.2.2). Catalysed by adenylosuccinate lyase: ADSL.
dZMP => dZDP. dZMP + ATP <=> dZDP + ADP (R12852, EC 2.7.4.8). Catalysed by guanylate kinase: GUK1.
dZDP => dZTP. dZDP + ATP <=> dZTP + ADP (R12853, EC 2.7.4.6). Catalysed by nucleoside-diphosphate kinase: NME6, NME3, NME7, 100958643, 100964800, 100966399, NME4.
Deoxyguanosine <=> Guanine. Deoxyguanosine + Orthophosphate <=> Guanine + 2-Deoxy-D-ribose 1-phosphate (R01969, EC 2.4.2.1). Catalysed by purine-nucleoside phosphorylase: PNP.
GTP => GDP. GTP + H2O <=> GDP + Orthophosphate (R00335, EC 3.6.1.5). Catalysed by apyrase: ENTPD1, ENTPD8, ENTPD3.
GTP => GMP. GTP + H2O <=> GMP + Diphosphate (R00426, EC 3.6.1.9). Catalysed by ectonucleotide pyrophosphatase/phosphodiesterase family member 1/3: ENPP1, ENPP3.
Guanosine 3'-diphosphate 5'-triphosphate <=> Guanosine 3',5'-bis(diphosphate). Guanosine 3'-diphosphate 5'-triphosphate + H2O <=> Guanosine 3',5'-bis(diphosphate) + Orthophosphate (R03409, EC 3.6.1.11). Catalysed by exopolyphosphatase: PRUNE1 (100948771).
Guanosine 3',5'-bis(diphosphate) <=> GDP. Guanosine 3',5'-bis(diphosphate) + H2O <=> GDP + Diphosphate (R00336, EC 3.1.7.2). Catalysed by guanosine-3',5'-bis(diphosphate) 3'-pyrophosphohydrolase: HDDC3 (100956995).
GTP => 3',5'-Cyclic GMP. GTP <=> 3',5'-Cyclic GMP + Diphosphate (R00434, EC 4.6.1.1, 4.6.1.2). Catalysed by adenylate cyclase 1: ADCY1; adenylate cyclase 2: ADCY2; adenylate cyclase 3: ADCY3; adenylate cyclase 4: ADCY4; adenylate cyclase 5: ADCY5; adenylate cyclase 6: ADCY6; adenylate cyclase 7: ADCY7; adenylate cyclase 8: ADCY8; adenylate cyclase 9: ADCY9; adenylate cyclase 10: 100952087, ADCY10; guanylate cyclase soluble subunit alpha: GUCY1A1 (100949963), GUCY1A2 (100950075); guanylate cyclase soluble subunit beta: 100957802; heat-stable enterotoxin receptor: GUCY2C (100951382); guanylate cyclase 2D/E: 100945296, GUCY2D (100959975); guanylate cyclase 2F: GUCY2F (100946351); atrial natriuretic peptide receptor 1: NPR1 (100954576); atrial natriuretic peptide receptor 2: NPR2 (100944781); guanylate cyclase 2G: 100951655.
3',5'-Cyclic GMP => GMP. 3',5'-Cyclic GMP + H2O <=> GMP (R01234, EC 3.1.4.17, 3.1.4.35). Catalysed by rod cGMP-specific 3',5'-cyclic phosphodiesterase subunit alpha: PDE6A (100953086); cGMP-inhibited 3',5'-cyclic phosphodiesterase B: PDE3B; dual 3',5'-cyclic-AMP and -GMP phosphodiesterase 11: PDE11A; calcium/calmodulin-dependent 3',5'-cyclic nucleotide phosphodiesterase: PDE1B, PDE1A, PDE1C; rod cGMP-specific 3',5'-cyclic phosphodiesterase subunit beta: PDE6B (100958015); cone cGMP-specific 3',5'-cyclic phosphodiesterase subunit alpha': PDE6C (100945952); retinal rod rhodopsin-sensitive cGMP 3',5'-cyclic phosphodiesterase subunit delta: PDE6D (100947423); retinal rod rhodopsin-sensitive cGMP 3',5'-cyclic phosphodiesterase subunit gamma: PDE6G (100941018); retinal cone rhodopsin-sensitive cGMP 3',5'-cyclic phosphodiesterase subunit gamma: PDE6H (100942735); high affinity cGMP-specific 3',5'-cyclic phosphodiesterase 9: PDE9A (100964918); cGMP-specific 3',5'-cyclic phosphodiesterase: PDE5A (100954045); cGMP-dependent 3',5'-cyclic phosphodiesterase: PDE2A; cAMP and cAMP-inhibited cGMP 3',5'-cyclic phosphodiesterase 10: PDE10A; cGMP-inhibited 3',5'-cyclic phosphodiesterase A: PDE3A.
GTP => P1,P4-Bis(5'-guanosyl) tetraphosphate. P1,P4-Bis(5'-guanosyl) tetraphosphate + H2O <=> GTP + GMP (R01232, EC 3.6.1.17). Catalysed by bis(5'-nucleosidyl)-tetraphosphatase: NUDT2.
P1,P3-Bis(5'-adenosyl) triphosphate => ADP. P1,P3-Bis(5'-adenosyl) triphosphate + H2O <=> ADP + AMP (R00187, EC 3.6.1.29). Catalysed by bis(5'-adenosyl)-triphosphatase: FHIT (100942960); ectonucleotide pyrophosphatase/phosphodiesterase family member 4: ENPP4 (100963189).
ITP => IDP. ITP + H2O <=> IDP + Orthophosphate (R00719, EC 3.6.1.5). Catalysed by apyrase: ENTPD1, ENTPD8, ENTPD3.
IDP <=> ITP. ATP + IDP <=> ADP + ITP (R00722, EC 2.7.4.6). Catalysed by nucleoside-diphosphate kinase: NME6, NME3, NME7, 100958643, 100964800, 100966399, NME4; adenylate/nucleoside-diphosphate kinase: AK9.
ITP => IMP. ITP + H2O <=> IMP + Diphosphate (R00720, EC 3.6.1.66). Catalysed by XTP/dITP diphosphohydrolase: ITPA.
IDP => IMP. IDP + H2O <=> IMP + Orthophosphate (R00961, EC 3.6.1.5, 3.6.1.6, 3.6.1.64). Catalysed by apyrase: ENTPD1, ENTPD8, ENTPD3; ectonucleoside triphosphate diphosphohydrolase 5/6: ENTPD5, ENTPD6; soluble calcium-activated nucleotidase 1: CANT1; ectonucleoside triphosphate diphosphohydrolase 4: ENTPD4; U8 snoRNA-decapping enzyme: 100961573.
ADP-ribose => D-Ribose 5-phosphate. ADP-ribose + H2O <=> AMP + D-Ribose 5-phosphate (R01054, EC 3.6.1.13, 3.6.1.53). Catalysed by manganese-dependent ADP-ribose/CDP-alcohol diphosphatase: ADPRM (100947880); ADP-ribose diphosphatase / 8-oxo-dGDP phosphatase / ADP-D-ribose pyrophosphorylase: NUDT5 (100959416); ADP-ribose diphosphatase: 100960426, NUDT9 (100960679).
alpha-D-Ribose 1-phosphate <=> D-Ribose 5-phosphate (R01057, EC 5.4.2.2, 5.4.2.7). Catalysed by phosphoglucomutase: PGM1 (100941365); phosphoglucomutase / phosphopentomutase: PGM2 (100956349).
P1,P4-Bis(5'-xanthosyl) tetraphosphate => XTP. P1,P4-Bis(5'-xanthosyl) tetraphosphate + H2O <=> XTP + Xanthosine 5'-phosphate (R02805, EC 3.6.1.17). Catalysed by bis(5'-nucleosidyl)-tetraphosphatase: NUDT2.
XTP => Xanthosine 5'-phosphate. XTP + H2O <=> Xanthosine 5'-phosphate + Diphosphate (R02720, EC 3.6.1.66). Catalysed by XTP/dITP diphosphohydrolase: ITPA.
dIDP <=> dITP. ATP + dIDP <=> ADP + dITP (R03530, EC 2.7.4.6). Catalysed by nucleoside-diphosphate kinase: NME6, NME3, NME7, 100958643, 100964800, 100966399, NME4; adenylate/nucleoside-diphosphate kinase: AK9.
dITP => 2'-Deoxyinosine 5'-phosphate. dITP + H2O <=> 2'-Deoxyinosine 5'-phosphate + Diphosphate (R03531, EC 3.6.1.66). Catalysed by XTP/dITP diphosphohydrolase: ITPA.
dIDP => 2'-Deoxyinosine 5'-phosphate. dIDP + H2O <=> 2'-Deoxyinosine 5'-phosphate + Orthophosphate (R10235, EC 3.6.1.64). Catalysed by U8 snoRNA-decapping enzyme: 100961573.
Sulfate => Adenylyl sulfate. ATP + Sulfate <=> Diphosphate + Adenylyl sulfate (R00529, EC 2.7.7.4). Catalysed by 3'-phosphoadenosine 5'-phosphosulfate synthase: PAPSS1 (100957150), PAPSS2 (100958656).
Adenylyl sulfate => 3'-Phosphoadenylyl sulfate. ATP + Adenylyl sulfate <=> ADP + 3'-Phosphoadenylyl sulfate (R00509, EC 2.7.1.25). Catalysed by 3'-phosphoadenosine 5'-phosphosulfate synthase: PAPSS1, PAPSS2.

Modules complete in this genome:
De novo purine biosynthesis, PRPP + glutamine => IMP (M00048)
Adenine ribonucleotide biosynthesis, IMP => ADP,ATP (M00049)
Guanine ribonucleotide biosynthesis, IMP => GDP,GTP (M00050)
Deoxyribonucleotide biosynthesis, ADP/GDP/CDP/UDP => dATP/dGTP/dCTP/dUTP (M00053)
PRPP biosynthesis, ribose-5P => PRPP (M00005)
Guanine ribonucleotide degradation, GMP => Urate (M00959)
Adenine ribonucleotide degradation, AMP => Urate (M00958)
